EMBL GEMs Mycobacterium brisbanense JCM15654: Fatty acid activation
Organism: Mycobacterium brisbanense JCM15654
6 reactions and 10 genes.
The model file names no subsystems; reactions are grouped by the subsystem or pathway that their identifiers have in BiGG, VMH, KEGG or MetaCyc, so a group may be only a fragment of its pathway.

1. Fatty acid  CoA ligase  hexadecanoate (FACOAL160), EC 6.2.1.3
   ATP + CoA + Hexadecanoate (n-C16:0) → AMP + Palmitoyl-CoA (n-C16:0CoA) + Diphosphate  (cytosol)
   Genes: WP_062827184.1 or WP_062827581.1 or WP_062827991.1 or WP_062830362.1 or WP_062831060.1 or WP_062831224.1 or WP_062831875.1 or WP_062831890.1 or WP_072278605.1

2. Fatty acid  CoA ligase  hexadecenoate (FACOAL161)
   ATP + CoA + Hexadecenoate (n-C16:1) → AMP + Hexadecenoyl-CoA (n-C16:1CoA) + Diphosphate  (cytosol)
   Genes: WP_062827581.1 or WP_062827991.1 or WP_062831060.1 or WP_062831224.1 or WP_062831875.1

3. Fatty acid  CoA ligase  octadecanoate (FACOAL180), EC 6.2.1.3
   ATP + CoA + Octadecanoate (n-C18:0) → AMP + Diphosphate + Stearoyl-CoA (n-C18:0CoA)  (cytosol)
   Genes: WP_062831875.1

4. Fatty acid  CoA ligase  octadecenoate (FACOAL181)
   ATP + CoA + Octadecenoate (n-C18:1) → AMP + Octadecenoyl-CoA (n-C18:1CoA) + Diphosphate  (cytosol)
   Genes: WP_062827581.1 or WP_062827991.1 or WP_062828596.1 or WP_062831060.1 or WP_062831224.1 or WP_062831875.1

5. Fatty-acid--CoA ligase (FACOAL200)
   ATP + CoA + Arachidic acid → AMP + Diphosphate + Arachidyl coenzyme A  (cytosol)
   Genes: WP_062831875.1

6. Fatty-acid--CoA ligase (octanoate) (FACOAL80), EC 6.2.1.3
   ATP + CoA + Octanoate (n-C8:0) → AMP + Octanoyl-CoA (n-C8:0CoA) + Diphosphate  (cytosol)
   Genes: WP_062831875.1 or WP_062831890.1 or WP_072278605.1

Genes: WP_062827184.1, WP_062827581.1, WP_062827991.1, WP_062830362.1, WP_062831060.1, WP_062831224.1, WP_062831875.1, WP_062831890.1, WP_072278605.1, WP_062828596.1